Adenosylcobalamin biosynthesis in Rugamonas brunnea

Class: Cofactor biosynthesis. Proteins placed by automatic annotation (unreviewed entries).

Sub-pathway: cob(II)yrinate a,c-diamide from sirohydrochlorin (anaerobic route)
Step 10 of 10: cobyrinate a,c-diamide synthase (glutamine-hydrolyzing) (EC 6.3.5.11). Genes: cbiA (H3H37_24720, A0A7W2IEE0)
  cob(II)yrinate + 2 L-glutamine + 2 ATP + 2 H2O = cob(II)yrinate a,c diamide + 2 L-glutamate + 2 ADP + 2 phosphate + 2 H(+) [RHEA:26289]

Sub-pathway: adenosylcobalamin from cob(II)yrinate a,c-diamide
Step 2 of 7: corrinoid adenosyltransferase (EC 2.5.1.17). Genes: cobO (H3H37_24715, A0A7W2IEP0)
  2 cob(II)alamin + reduced [electron-transfer flavoprotein] + 2 ATP = 2 adenosylcob(III)alamin + 2 triphosphate + oxidized [electron-transfer flavoprotein] + 3 H(+) [RHEA:28671]
  2 cob(II)yrinate a,c diamide + reduced [electron-transfer flavoprotein] + 2 ATP = 2 adenosylcob(III)yrinate a,c-diamide + 2 triphosphate + oxidized [electron-transfer flavoprotein] + 3 H(+) [RHEA:11528]
Step 5 of 7: adenosylcobinamide-phosphate guanylyltransferase (EC 2.7.7.62); adenosylcobinamide kinase (EC 2.7.1.156). Genes: cobU (H3H37_24725, A0A7W2IEA1)
  adenosylcob(III)inamide phosphate + GTP + H(+) = adenosylcob(III)inamide-GDP + diphosphate [RHEA:22712]
  adenosylcob(III)inamide + GTP = adenosylcob(III)inamide phosphate + GDP + H(+) [RHEA:15765]
  adenosylcob(III)inamide + ATP = adenosylcob(III)inamide phosphate + ADP + H(+) [RHEA:15769]
Step 7 of 7: adenosylcobinamide-GDP ribazoletransferase (EC 2.7.8.26). Genes: cobS (H3H37_24690, A0A7W2EX73)
  alpha-ribazole + adenosylcob(III)inamide-GDP = adenosylcob(III)alamin + GMP + H(+) [RHEA:16049]
  alpha-ribazole 5'-phosphate + adenosylcob(III)inamide-GDP = adenosylcob(III)alamin 5'-phosphate + GMP + H(+) [RHEA:23560]

Not placed at a step:
Member: threonine-phosphate decarboxylase (EC 4.1.1.81). Genes: H3H37_24735 (A0A7W2EX87)
  O-phospho-L-threonine + H(+) = (R)-1-aminopropan-2-yl phosphate + CO2 [RHEA:11492]
Other members. Genes: cobD (H3H37_07940, A0A7W2EQV5), cobQ (H3H37_24750, A0A7W2EX72), cobD (H3H37_24730, A0A7W2IEF3)
